Cellular respiration > oxidative phosphorylation > ATP synthase complex > membrane MF0 subcomplex > subunit A6L
Physcomitrium patens, MapMan bin assignment (MapMan store resource 542)

Identifier: 2.4.6.1.8
Parent bin: Cellular respiration > oxidative phosphorylation > ATP synthase complex > membrane MF0 subcomplex

Genes assigned to this bin (2):
- q1xgd0|q1xgd0_phypa
- pp3c1_17350v3.1
